L-serine biosynthesis in Branchiostoma belcheri

Class: Amino-acid biosynthesis. Proteins placed by automatic annotation (unreviewed entries).

Sub-pathway: L-serine from 3-phospho-D-glycerate
Step 2 of 3: phosphoserine transaminase (EC 2.6.1.52). Genes: LOC109465039 (A0A6P4XM91)
  O-phospho-L-serine + 2-oxoglutarate = 3-phosphooxypyruvate + L-glutamate [RHEA:14329]
  4-(phosphooxy)-L-threonine + 2-oxoglutarate = (R)-3-hydroxy-2-oxo-4-phosphooxybutanoate + L-glutamate [RHEA:16573]
Step 3 of 3: phosphoserine phosphatase (EC 3.1.3.3). Genes: LOC109463631 (A0A6P4YGB4)
  O-phospho-D-serine + H2O = D-serine + phosphate [RHEA:24873]
  O-phospho-L-serine + H2O = L-serine + phosphate [RHEA:21208]
